(S)-3-hydroxy-3-methylglutaryl-CoA degradation in Malus baccata

Class: Metabolic intermediate metabolism. Proteins placed by automatic annotation (unreviewed entries).

Sub-pathway: acetoacetate from (S)-3-hydroxy-3-methylglutaryl-CoA
Step 1 of 1: hydroxymethylglutaryl-CoA lyase (EC 4.1.3.4). Genes: C1H46_012553 (A0A540MT18), C1H46_009368 (A0A540N1S0), C1H46_008164 (A0A540N5B3)
  (3S)-3-hydroxy-3-methylglutaryl-CoA = acetoacetate + acetyl-CoA [RHEA:24404]
